# Kalax.0015s0146 targets (part 4 of 6)

Organism: Kalanchoe marnieriana
Source: PlantRegMap
Method: promoter scan with the factor's binding motif, no further support

Genes with the motif in their promoter, continued:
Kalax.0873s0002 Kalax.0073s0029 Kalax.0076s0084 Kalax.0032s0048 Kalax.0237s0015 Kalax.0015s0159 Kalax.0289s0015 Kalax.1064s0008 Kalax.0026s0111 Kalax.0239s0057 Kalax.1068s0008 Kalax.0256s0028 Kalax.0367s0009 Kalax.0544s0017 Kalax.0051s0051 Kalax.0094s0033 Kalax.0101s0023 Kalax.0503s0008 Kalax.0131s0052 Kalax.0008s0048 Kalax.0332s0014 Kalax.0053s0118 Kalax.1472s0008 Kalax.0271s0031 Kalax.0408s0037
Kalax.0468s0003 Kalax.0038s0025 Kalax.0303s0004 Kalax.0093s0092 Kalax.0026s0125 Kalax.0013s0060 Kalax.0368s0017 Kalax.0006s0273 Kalax.0258s0053 Kalax.0784s0005 Kalax.0255s0027 Kalax.0295s0014 Kalax.0466s0019 Kalax.0559s0003 Kalax.0002s0290 Kalax.0321s0025 Kalax.0003s0277 Kalax.0191s0023 Kalax.0150s0014 Kalax.0081s0014 Kalax.0399s0046 Kalax.0060s0112 Kalax.0067s0107 Kalax.1597s0001 Kalax.0543s0003
Kalax.0164s0068 Kalax.0301s0032 Kalax.0750s0006 Kalax.0093s0052 Kalax.0521s0017 Kalax.0005s0231 Kalax.0140s0058 Kalax.0017s0130 Kalax.0241s0057 Kalax.0490s0015 Kalax.0158s0029 Kalax.0762s0015 Kalax.0317s0034 Kalax.0158s0071 Kalax.0157s0009 Kalax.0739s0014 Kalax.0462s0001 Kalax.0116s0051 Kalax.0302s0034 Kalax.1012s0005 Kalax.1104s0005 Kalax.0156s0009 Kalax.0318s0037 Kalax.0726s0013 Kalax.0499s0006
Kalax.1325s0005 Kalax.0214s0005 Kalax.1060s0004 Kalax.1509s0001 Kalax.0091s0076 Kalax.0461s0030 Kalax.0218s0054 Kalax.0119s0035 Kalax.0232s0047 Kalax.0266s0004 Kalax.0006s0232 Kalax.0738s0013 Kalax.0233s0033 Kalax.0022s0120 Kalax.0011s0119 Kalax.0647s0013 Kalax.0856s0010 Kalax.0657s0008 Kalax.0013s0201 Kalax.1186s0009 Kalax.0403s0008 Kalax.0116s0046 Kalax.0285s0004 Kalax.0047s0024 Kalax.1910s0003
Kalax.0463s0032 Kalax.0712s0008 Kalax.0450s0022 Kalax.0020s0087 Kalax.0751s0006 Kalax.0349s0013 Kalax.0144s0064 Kalax.0179s0029 Kalax.0792s0008 Kalax.0026s0049 Kalax.0189s0016 Kalax.0019s0062 Kalax.0825s0007 Kalax.0055s0107 Kalax.0310s0072 Kalax.0144s0012 Kalax.0018s0107 Kalax.0928s0017 Kalax.0816s0001 Kalax.0052s0115 Kalax.0088s0051 Kalax.0004s0276 Kalax.0037s0088 Kalax.0521s0018 Kalax.0212s0011
Kalax.1073s0008 Kalax.0276s0006 Kalax.0042s0057 Kalax.0007s0016 Kalax.0751s0016 Kalax.0113s0036 Kalax.1176s0008 Kalax.0613s0011 Kalax.0492s0020 Kalax.0584s0024 Kalax.1028s0002 Kalax.0115s0021 Kalax.0158s0061 Kalax.0002s0300 Kalax.1256s0004 Kalax.0258s0038 Kalax.0285s0023 Kalax.0095s0032 Kalax.0131s0040 Kalax.0674s0018 Kalax.0683s0001 Kalax.0445s0015 Kalax.0391s0017 Kalax.0086s0017 Kalax.0021s0084
Kalax.0144s0041 Kalax.0348s0029 Kalax.0244s0007 Kalax.0104s0004 Kalax.0445s0046 Kalax.0636s0025 Kalax.0123s0049 Kalax.0045s0055 Kalax.0256s0044 Kalax.0032s0034 Kalax.0305s0008 Kalax.0376s0002 Kalax.0880s0011 Kalax.1405s0004 Kalax.0623s0021 Kalax.0012s0093 Kalax.0231s0039 Kalax.1007s0011 Kalax.0135s0041 Kalax.1033s0002 Kalax.1690s0003 Kalax.0785s0021 Kalax.0168s0012 Kalax.0897s0004 Kalax.0349s0016
Kalax.0009s0238 Kalax.0018s0128 Kalax.0320s0009 Kalax.0321s0007 Kalax.0132s0056 Kalax.0019s0122 Kalax.0292s0026 Kalax.0053s0141 Kalax.0654s0003 Kalax.0375s0035 Kalax.0158s0040 Kalax.0410s0040 Kalax.0041s0018 Kalax.0085s0026 Kalax.0449s0009 Kalax.0191s0051 Kalax.1684s0002 Kalax.0940s0008 Kalax.0560s0010 Kalax.0855s0008 Kalax.0265s0048 Kalax.0016s0017 Kalax.0574s0030 Kalax.1434s0003 Kalax.0025s0018
Kalax.0311s0030 Kalax.0013s0135 Kalax.0860s0014 Kalax.0281s0015 Kalax.0204s0057 Kalax.0883s0003 Kalax.0122s0042 Kalax.0003s0087 Kalax.0280s0011 Kalax.0055s0140 Kalax.0279s0058 Kalax.0481s0019 Kalax.0068s0011 Kalax.0636s0002 Kalax.0058s0070 Kalax.0421s0026 Kalax.0058s0098 Kalax.0321s0001 Kalax.0452s0012 Kalax.0943s0009 Kalax.0149s0039 Kalax.1314s0008 Kalax.0030s0062 Kalax.0678s0012 Kalax.0026s0177
Kalax.0669s0013 Kalax.0507s0025 Kalax.0773s0025 Kalax.0125s0040 Kalax.0209s0025 Kalax.0092s0100 Kalax.0009s0102 Kalax.0047s0026 Kalax.0637s0014 Kalax.0775s0015 Kalax.0317s0014 Kalax.0584s0013 Kalax.0822s0005 Kalax.0020s0070 Kalax.0028s0076 Kalax.0310s0023 Kalax.0248s0043 Kalax.0011s0148 Kalax.0388s0036 Kalax.0392s0018 Kalax.0793s0006 Kalax.1044s0001 Kalax.0101s0044 Kalax.0008s0127 Kalax.0001s0260
Kalax.0548s0023 Kalax.1366s0001 Kalax.0062s0086 Kalax.0036s0025 Kalax.0181s0037 Kalax.0185s0053 Kalax.0128s0015 Kalax.0105s0075 Kalax.0010s0125 Kalax.0396s0013 Kalax.0004s0266 Kalax.0100s0052 Kalax.0046s0011 Kalax.0440s0031 Kalax.0544s0043 Kalax.0452s0020 Kalax.0439s0020 Kalax.1714s0001 Kalax.0598s0005 Kalax.0020s0051 Kalax.0014s0141 Kalax.0333s0042 Kalax.0946s0013 Kalax.0038s0039 Kalax.0753s0007
Kalax.0235s0010 Kalax.0401s0012 Kalax.0842s0001 Kalax.0049s0005 Kalax.0157s0064 Kalax.0439s0003 Kalax.0428s0006 Kalax.0568s0037 Kalax.0259s0021 Kalax.0044s0111 Kalax.0213s0027 Kalax.0002s0217 Kalax.0086s0046 Kalax.0298s0038 Kalax.1035s0007 Kalax.1180s0008 Kalax.0505s0017 Kalax.0257s0017 Kalax.0037s0049 Kalax.0429s0021 Kalax.0269s0010 Kalax.0197s0030 Kalax.0080s0051 Kalax.0267s0020 Kalax.0039s0092
Kalax.0913s0004 Kalax.0060s0007 Kalax.0924s0005 Kalax.0118s0063 Kalax.0010s0188 Kalax.0097s0093 Kalax.0047s0044 Kalax.0007s0212 Kalax.0047s0055 Kalax.0195s0014 Kalax.0429s0027 Kalax.0621s0034 Kalax.0056s0130 Kalax.0114s0116 Kalax.0005s0140 Kalax.0406s0028 Kalax.1133s0003 Kalax.0727s0015 Kalax.0745s0016 Kalax.0585s0020 Kalax.0010s0213 Kalax.0369s0031 Kalax.1142s0009 Kalax.0651s0001 Kalax.0568s0012
Kalax.0085s0010 Kalax.0011s0160 Kalax.0279s0045 Kalax.0527s0015 Kalax.0375s0056 Kalax.0114s0110 Kalax.0205s0016 Kalax.0007s0038 Kalax.0787s0011 Kalax.0019s0053 Kalax.0062s0006 Kalax.0008s0168 Kalax.1041s0016 Kalax.0846s0008 Kalax.0196s0037 Kalax.0791s0006 Kalax.0235s0036 Kalax.0440s0035 Kalax.0043s0021 Kalax.0152s0082 Kalax.0379s0013 Kalax.1165s0005 Kalax.1122s0003 Kalax.0727s0005 Kalax.0010s0039
Kalax.0333s0056 Kalax.0252s0017 Kalax.0233s0012 Kalax.0521s0006 Kalax.0570s0008 Kalax.0150s0005 Kalax.0195s0041 Kalax.0174s0027 Kalax.0109s0057 Kalax.0245s0008 Kalax.0360s0029 Kalax.1670s0002 Kalax.0801s0012 Kalax.0069s0079 Kalax.0149s0051 Kalax.0044s0010 Kalax.0655s0003 Kalax.0058s0027 Kalax.0020s0090 Kalax.0185s0032 Kalax.1090s0002 Kalax.0408s0038 Kalax.0100s0086 Kalax.0039s0011 Kalax.0162s0059
Kalax.0387s0002 Kalax.1020s0005 Kalax.0217s0059 Kalax.0670s0020 Kalax.0636s0006 Kalax.0491s0028 Kalax.0772s0010 Kalax.0923s0007 Kalax.0068s0032 Kalax.0026s0105 Kalax.0155s0028 Kalax.0725s0006 Kalax.0532s0028 Kalax.0143s0067 Kalax.0964s0007 Kalax.0415s0014 Kalax.0917s0012 Kalax.0875s0010 Kalax.0920s0006 Kalax.0090s0057 Kalax.0723s0014 Kalax.0072s0087 Kalax.0458s0013 Kalax.0029s0060 Kalax.0439s0022
Kalax.0187s0065 Kalax.0691s0004 Kalax.0549s0013 Kalax.0100s0066 Kalax.0195s0065 Kalax.0515s0003 Kalax.0057s0141 Kalax.0142s0015 Kalax.0081s0002 Kalax.0040s0108 Kalax.0015s0140 Kalax.0017s0141 Kalax.0015s0119 Kalax.0543s0022 Kalax.0901s0006 Kalax.0401s0008 Kalax.0021s0013 Kalax.0208s0041 Kalax.0230s0020 Kalax.0204s0026 Kalax.1258s0001 Kalax.1140s0009 Kalax.0397s0016 Kalax.0008s0038 Kalax.0492s0017
Kalax.0004s0281 Kalax.0252s0022 Kalax.0096s0037 Kalax.0456s0021 Kalax.0044s0033 Kalax.0779s0010 Kalax.0657s0006 Kalax.0233s0021 Kalax.0006s0066 Kalax.0005s0118 Kalax.0098s0066 Kalax.0084s0007 Kalax.0231s0052 Kalax.0401s0015 Kalax.0092s0059 Kalax.1715s0003 Kalax.0522s0029 Kalax.0110s0040 Kalax.0207s0005 Kalax.0186s0025 Kalax.0003s0241 Kalax.0251s0017 Kalax.1088s0002 Kalax.0201s0022 Kalax.0054s0049
Kalax.0425s0013 Kalax.0003s0216 Kalax.0100s0048 Kalax.0028s0073 Kalax.0110s0020 Kalax.0563s0017 Kalax.0505s0010 Kalax.0093s0064 Kalax.0130s0049 Kalax.0075s0025 Kalax.0893s0004 Kalax.1526s0005 Kalax.0017s0148 Kalax.1178s0006 Kalax.0020s0027 Kalax.0021s0119 Kalax.0053s0097 Kalax.0045s0059 Kalax.0618s0019 Kalax.1254s0002 Kalax.0516s0011 Kalax.0752s0011 Kalax.0322s0007 Kalax.0004s0040 Kalax.0322s0025
Kalax.0035s0064 Kalax.0019s0131 Kalax.0415s0012 Kalax.0594s0017 Kalax.0855s0007 Kalax.1208s0006 Kalax.0338s0025 Kalax.0104s0058 Kalax.0328s0033 Kalax.0500s0011 Kalax.0036s0086 Kalax.0229s0058 Kalax.0181s0020 Kalax.0662s0003 Kalax.0156s0077 Kalax.0105s0087 Kalax.0157s0058 Kalax.0391s0009 Kalax.0182s0074 Kalax.0838s0003 Kalax.0681s0010 Kalax.0262s0016 Kalax.0105s0088 Kalax.0202s0025 Kalax.0111s0024
Kalax.0269s0005 Kalax.0111s0079 Kalax.0072s0090 Kalax.0054s0057 Kalax.0581s0018 Kalax.0570s0009 Kalax.1430s0004 Kalax.0430s0034 Kalax.0029s0050 Kalax.1556s0002 Kalax.0063s0022 Kalax.1062s0011 Kalax.0092s0005 Kalax.0013s0190 Kalax.0507s0007 Kalax.0103s0038 Kalax.0007s0179 Kalax.0031s0010 Kalax.1658s0001 Kalax.0120s0035 Kalax.0365s0016 Kalax.1023s0001 Kalax.0099s0048 Kalax.0438s0010 Kalax.0467s0016
Kalax.0075s0066 Kalax.0493s0014 Kalax.1000s0006 Kalax.0018s0013 Kalax.0566s0020 Kalax.0385s0031 Kalax.0163s0021 Kalax.0300s0031 Kalax.0003s0014 Kalax.0068s0004 Kalax.0028s0089 Kalax.0558s0012 Kalax.1542s0003 Kalax.0001s0267 Kalax.0256s0002 Kalax.0392s0003 Kalax.1222s0010 Kalax.0010s0215 Kalax.0962s0013 Kalax.1008s0013 Kalax.0063s0052 Kalax.0298s0059 Kalax.0339s0028 Kalax.1006s0008 Kalax.1127s0009
Kalax.0156s0060 Kalax.0803s0026 Kalax.0563s0024 Kalax.0139s0007 Kalax.0898s0012 Kalax.0115s0083 Kalax.0003s0177 Kalax.0103s0060 Kalax.0482s0019 Kalax.0258s0082 Kalax.0004s0225 Kalax.0285s0048 Kalax.1081s0007 Kalax.0273s0046 Kalax.0329s0052 Kalax.0308s0029 Kalax.0238s0042 Kalax.0020s0036 Kalax.0147s0048 Kalax.0610s0005 Kalax.1412s0005 Kalax.0004s0248 Kalax.0345s0017 Kalax.0292s0014 Kalax.0054s0053
Kalax.0242s0005 Kalax.0268s0017 Kalax.0870s0006 Kalax.0159s0058 Kalax.0079s0007 Kalax.0049s0148 Kalax.0075s0006 Kalax.0300s0018 Kalax.0793s0007 Kalax.0322s0046 Kalax.0326s0014 Kalax.0005s0013 Kalax.0911s0003 Kalax.0435s0022 Kalax.0006s0155 Kalax.0305s0001 Kalax.0011s0120 Kalax.0609s0012 Kalax.0012s0178 Kalax.1077s0002 Kalax.0030s0006 Kalax.0342s0029 Kalax.0875s0007 Kalax.0034s0120 Kalax.0171s0008
Kalax.0486s0021 Kalax.0306s0014 Kalax.0014s0185 Kalax.1423s0007 Kalax.0313s0001 Kalax.0016s0041 Kalax.1031s0007 Kalax.0094s0025 Kalax.1399s0008 Kalax.0039s0040 Kalax.0710s0030 Kalax.0070s0057 Kalax.0016s0032 Kalax.0112s0015 Kalax.0351s0018 Kalax.0474s0029 Kalax.0054s0075 Kalax.0465s0019 Kalax.0033s0057 Kalax.0037s0061 Kalax.0252s0021 Kalax.0305s0033 Kalax.0817s0009 Kalax.1142s0003 Kalax.0054s0070
Kalax.0036s0115 Kalax.0745s0009 Kalax.0201s0015 Kalax.0499s0007 Kalax.0661s0029 Kalax.0016s0172 Kalax.0618s0009 Kalax.0733s0010 Kalax.0977s0001 Kalax.0206s0030 Kalax.0161s0049 Kalax.0042s0130 Kalax.0337s0033 Kalax.0763s0005 Kalax.0298s0019 Kalax.0040s0043 Kalax.0775s0009 Kalax.0339s0001 Kalax.0164s0065 Kalax.0711s0009 Kalax.0009s0099 Kalax.0281s0037 Kalax.0240s0019 Kalax.0462s0033 Kalax.0261s0014
Kalax.0288s0035 Kalax.0041s0131 Kalax.0170s0053 Kalax.0252s0015 Kalax.0357s0001 Kalax.0582s0004 Kalax.0291s0020 Kalax.0699s0003 Kalax.0063s0001 Kalax.0466s0015 Kalax.0008s0074 Kalax.0190s0036 Kalax.0128s0062 Kalax.0344s0016 Kalax.0223s0022 Kalax.0333s0008 Kalax.0773s0006 Kalax.0016s0185 Kalax.0096s0079 Kalax.0464s0039 Kalax.0204s0066 Kalax.0854s0009 Kalax.0010s0131 Kalax.0052s0087 Kalax.0016s0047
Kalax.0998s0005 Kalax.0760s0011 Kalax.1027s0006 Kalax.0555s0018 Kalax.0283s0036 Kalax.0379s0010 Kalax.0414s0023 Kalax.0005s0197 Kalax.0118s0011 Kalax.0353s0004 Kalax.0903s0012 Kalax.0710s0001 Kalax.0147s0042 Kalax.0038s0086 Kalax.0133s0005 Kalax.0308s0035 Kalax.0120s0072 Kalax.0585s0014 Kalax.0056s0063 Kalax.0177s0023 Kalax.0113s0054 Kalax.2062s0001 Kalax.0001s0038 Kalax.1426s0007 Kalax.0125s0064
Kalax.0946s0008 Kalax.0076s0080 Kalax.0261s0031 Kalax.0323s0022 Kalax.0029s0152 Kalax.0628s0011 Kalax.0117s0007 Kalax.0580s0005 Kalax.0590s0014 Kalax.0951s0006 Kalax.0102s0037 Kalax.0285s0001 Kalax.0017s0006 Kalax.0619s0015 Kalax.0591s0010 Kalax.0297s0024 Kalax.0822s0014 Kalax.0904s0016 Kalax.1384s0001 Kalax.0388s0017 Kalax.0242s0014 Kalax.0598s0001 Kalax.0602s0021 Kalax.0019s0141 Kalax.0355s0006
Kalax.0040s0091 Kalax.0592s0017 Kalax.0268s0045 Kalax.0090s0005 Kalax.0075s0010 Kalax.0048s0118 Kalax.0382s0038 Kalax.0296s0002 Kalax.0196s0040 Kalax.0018s0169 Kalax.0023s0044 Kalax.0202s0021 Kalax.1042s0006 Kalax.0227s0012 Kalax.0172s0032 Kalax.0324s0035 Kalax.0406s0009 Kalax.0034s0076 Kalax.0022s0105 Kalax.0236s0041 Kalax.0168s0029 Kalax.0012s0171 Kalax.0067s0114 Kalax.0421s0055 Kalax.0653s0028
Kalax.0513s0025 Kalax.0232s0038 Kalax.0377s0004 Kalax.0470s0023 Kalax.0350s0022 Kalax.0441s0031 Kalax.0002s0136 Kalax.0777s0010 Kalax.1153s0014 Kalax.1071s0008 Kalax.0170s0064 Kalax.0026s0185 Kalax.0185s0016 Kalax.0269s0014 Kalax.0116s0016 Kalax.0085s0004 Kalax.0380s0008 Kalax.0253s0028 Kalax.0011s0217 Kalax.0408s0028 Kalax.0340s0002 Kalax.0048s0077 Kalax.0536s0012 Kalax.0605s0031 Kalax.0027s0011
Kalax.1176s0005 Kalax.0715s0009 Kalax.0012s0050 Kalax.1296s0001 Kalax.1432s0002 Kalax.1295s0005 Kalax.0563s0018 Kalax.1806s0002 Kalax.1350s0006 Kalax.0182s0059 Kalax.0036s0062 Kalax.0468s0004 Kalax.0003s0269 Kalax.0240s0005 Kalax.0265s0032 Kalax.1049s0005 Kalax.0022s0141 Kalax.0584s0017 Kalax.0219s0007 Kalax.0016s0045 Kalax.1116s0013 Kalax.1040s0011 Kalax.0582s0018 Kalax.0104s0089 Kalax.1007s0005
Kalax.0033s0038 Kalax.0079s0006 Kalax.0263s0068 Kalax.0817s0006 Kalax.0179s0059 Kalax.0076s0006 Kalax.1715s0004 Kalax.0146s0054 Kalax.1288s0001 Kalax.0071s0064 Kalax.0327s0029 Kalax.0638s0019 Kalax.0409s0016 Kalax.0136s0062 Kalax.0051s0118 Kalax.0423s0010 Kalax.0225s0007 Kalax.0661s0009 Kalax.1457s0008 Kalax.0269s0004 Kalax.0710s0007 Kalax.0020s0004 Kalax.0813s0006 Kalax.0015s0169 Kalax.0053s0116
Kalax.0350s0013 Kalax.0230s0014 Kalax.0199s0053 Kalax.0022s0007 Kalax.0009s0269 Kalax.0100s0084 Kalax.0045s0007 Kalax.0034s0046 Kalax.0010s0116 Kalax.0398s0008 Kalax.0211s0017 Kalax.0140s0011 Kalax.0024s0162 Kalax.0195s0035 Kalax.1499s0001 Kalax.0064s0083 Kalax.0011s0043 Kalax.0063s0074 Kalax.0473s0019 Kalax.0492s0044 Kalax.0023s0009 Kalax.0139s0075 Kalax.0039s0117 Kalax.0248s0072 Kalax.0002s0282
Kalax.0028s0166 Kalax.0277s0019 Kalax.0273s0028 Kalax.0011s0123 Kalax.0040s0100 Kalax.0554s0030 Kalax.0227s0032 Kalax.0195s0002 Kalax.1503s0004 Kalax.0592s0004 Kalax.0278s0028 Kalax.0137s0082 Kalax.0934s0003 Kalax.0385s0011 Kalax.0298s0027 Kalax.0132s0061 Kalax.0119s0025 Kalax.0280s0017 Kalax.0010s0069 Kalax.0558s0004 Kalax.0036s0038 Kalax.0129s0023 Kalax.0515s0028 Kalax.0192s0060 Kalax.0573s0017
Kalax.1129s0010 Kalax.0111s0082 Kalax.0050s0046 Kalax.0539s0025 Kalax.1204s0006 Kalax.0008s0141 Kalax.0345s0004 Kalax.0030s0093 Kalax.0095s0020 Kalax.0162s0024 Kalax.0014s0100 Kalax.0622s0007 Kalax.1137s0001 Kalax.0441s0037 Kalax.0969s0001 Kalax.1034s0004 Kalax.0275s0031 Kalax.0128s0059 Kalax.0824s0005 Kalax.0016s0076 Kalax.0269s0024 Kalax.0001s0008 Kalax.0333s0007 Kalax.0270s0032 Kalax.0847s0013
Kalax.1397s0010 Kalax.0132s0090 Kalax.0436s0010 Kalax.0020s0150 Kalax.0032s0058 Kalax.0034s0141 Kalax.0034s0082 Kalax.0036s0045 Kalax.0387s0049 Kalax.0503s0019 Kalax.0477s0025 Kalax.0001s0153 Kalax.0204s0082 Kalax.0944s0006 Kalax.0480s0017 Kalax.0120s0047 Kalax.0070s0088 Kalax.0189s0024 Kalax.0371s0055 Kalax.0115s0073 Kalax.0005s0233 Kalax.1536s0005 Kalax.0008s0113 Kalax.0068s0034 Kalax.0115s0067
Kalax.0006s0110 Kalax.0453s0010 Kalax.0239s0038 Kalax.0591s0026 Kalax.0947s0005 Kalax.0098s0035 Kalax.0380s0009 Kalax.0725s0012 Kalax.0241s0066 Kalax.0234s0031 Kalax.0078s0021 Kalax.0344s0013 Kalax.0914s0005 Kalax.0009s0170 Kalax.0909s0003 Kalax.0572s0021 Kalax.0690s0004 Kalax.0938s0016 Kalax.0018s0142 Kalax.0239s0062 Kalax.0160s0019 Kalax.0036s0003 Kalax.0284s0019 Kalax.0768s0015 Kalax.0003s0184
Kalax.0199s0060 Kalax.0558s0020 Kalax.0210s0072 Kalax.0522s0010 Kalax.0946s0016 Kalax.0189s0008 Kalax.0104s0086 Kalax.0259s0037 Kalax.0200s0036 Kalax.0051s0016 Kalax.0023s0080 Kalax.0222s0038 Kalax.0015s0020 Kalax.0704s0016 Kalax.0590s0001 Kalax.1835s0001 Kalax.0119s0056 Kalax.0327s0025 Kalax.0013s0149 Kalax.1059s0003 Kalax.0130s0074 Kalax.0142s0021 Kalax.0439s0029 Kalax.0162s0090 Kalax.0021s0021
Kalax.0010s0147 Kalax.0756s0008 Kalax.0006s0230 Kalax.0327s0011 Kalax.0049s0150 Kalax.0141s0001 Kalax.0004s0327 Kalax.1154s0005 Kalax.0654s0004 Kalax.1050s0002 Kalax.0056s0039 Kalax.0769s0008 Kalax.1031s0018 Kalax.0439s0024 Kalax.0182s0001 Kalax.0379s0017 Kalax.0169s0061 Kalax.0451s0046 Kalax.1536s0002 Kalax.0428s0009 Kalax.0009s0052 Kalax.0185s0012 Kalax.0230s0040 Kalax.0316s0041 Kalax.0011s0181
Kalax.0371s0017 Kalax.0225s0042 Kalax.0078s0015 Kalax.0494s0003 Kalax.0343s0028 Kalax.0928s0011 Kalax.0282s0030 Kalax.0191s0054 Kalax.0040s0039 Kalax.0647s0010 Kalax.0011s0046 Kalax.0006s0135 Kalax.0002s0234 Kalax.0726s0002 Kalax.0894s0010 Kalax.0310s0053 Kalax.0796s0011 Kalax.0442s0051 Kalax.0043s0020 Kalax.0210s0056 Kalax.0224s0038 Kalax.0399s0032 Kalax.0078s0045 Kalax.0254s0001 Kalax.0807s0001
Kalax.0210s0067 Kalax.0104s0047 Kalax.0616s0013 Kalax.0003s0036 Kalax.0008s0164 Kalax.0239s0048 Kalax.0791s0014 Kalax.0159s0023 Kalax.0593s0030 Kalax.0670s0028 Kalax.0132s0068 Kalax.0247s0009 Kalax.0043s0033 Kalax.0688s0015 Kalax.0605s0012 Kalax.0232s0006 Kalax.0862s0010 Kalax.0009s0017 Kalax.0049s0095 Kalax.0262s0046 Kalax.0496s0025 Kalax.0201s0034 Kalax.0666s0007 Kalax.0011s0186 Kalax.0636s0020
Kalax.0198s0035 Kalax.0251s0022 Kalax.1035s0004 Kalax.1099s0011 Kalax.0072s0068 Kalax.0015s0011 Kalax.0082s0077 Kalax.0132s0073 Kalax.0108s0034 Kalax.1229s0007 Kalax.1014s0005 Kalax.0335s0001 Kalax.0028s0061 Kalax.0335s0022 Kalax.0377s0041 Kalax.0001s0097 Kalax.1358s0004 Kalax.0143s0004 Kalax.0843s0013 Kalax.0041s0133 Kalax.0247s0038 Kalax.0762s0020 Kalax.0330s0028 Kalax.0699s0018 Kalax.0206s0008
Kalax.0003s0017 Kalax.0187s0020 Kalax.0302s0050 Kalax.0009s0186 Kalax.0494s0001 Kalax.0507s0016 Kalax.0130s0053 Kalax.0743s0004 Kalax.0872s0011 Kalax.0090s0013 Kalax.0455s0001 Kalax.0013s0263 Kalax.0082s0059 Kalax.0315s0025 Kalax.0066s0014 Kalax.0192s0025 Kalax.0016s0123 Kalax.0872s0010 Kalax.0634s0025 Kalax.0268s0004 Kalax.0005s0038 Kalax.0711s0016 Kalax.0004s0331 Kalax.0367s0022 Kalax.0026s0136
Kalax.0886s0004 Kalax.0182s0066 Kalax.0007s0126 Kalax.0566s0024 Kalax.0241s0056 Kalax.0345s0046 Kalax.0061s0101 Kalax.1716s0002 Kalax.0804s0012 Kalax.0579s0009 Kalax.0102s0078 Kalax.0579s0024 Kalax.0351s0041 Kalax.0218s0036 Kalax.0028s0085 Kalax.0233s0036 Kalax.0146s0011 Kalax.0237s0023 Kalax.0019s0126 Kalax.0574s0031 Kalax.0153s0042 Kalax.0441s0003 Kalax.0828s0004 Kalax.0117s0074 Kalax.0078s0086
Kalax.0203s0018 Kalax.0043s0128 Kalax.1088s0009 Kalax.0961s0007 Kalax.0810s0020 Kalax.0675s0017 Kalax.0061s0004 Kalax.0243s0042 Kalax.1245s0002 Kalax.0005s0303 Kalax.0027s0126 Kalax.0347s0019 Kalax.0128s0043 Kalax.0427s0003 Kalax.0120s0066 Kalax.0399s0018 Kalax.0055s0018 Kalax.0450s0003 Kalax.0048s0011 Kalax.0074s0043 Kalax.0015s0018 Kalax.0018s0180 Kalax.0144s0052 Kalax.0392s0022 Kalax.0037s0018
Kalax.0685s0014 Kalax.0123s0040 Kalax.0387s0036 Kalax.1574s0001 Kalax.0301s0007 Kalax.0296s0046 Kalax.0161s0010 Kalax.0156s0051 Kalax.1258s0008 Kalax.0214s0030 Kalax.0335s0019 Kalax.0003s0234 Kalax.0010s0251 Kalax.0478s0007 Kalax.0874s0008 Kalax.1008s0010 Kalax.0269s0001 Kalax.0366s0030 Kalax.0016s0219 Kalax.0029s0143 Kalax.0121s0007 Kalax.0048s0053 Kalax.0720s0012 Kalax.2636s0001 Kalax.0941s0002
Kalax.0162s0068 Kalax.0427s0029 Kalax.0024s0110 Kalax.0420s0009 Kalax.0157s0031 Kalax.0500s0005 Kalax.0112s0025 Kalax.1133s0005 Kalax.0727s0008 Kalax.0146s0066 Kalax.0162s0092 Kalax.0333s0004 Kalax.0155s0046 Kalax.0364s0005 Kalax.1096s0004 Kalax.0005s0254 Kalax.0018s0024 Kalax.0142s0060 Kalax.1296s0002 Kalax.0030s0091 Kalax.0379s0020 Kalax.0057s0122 Kalax.0383s0028 Kalax.1540s0003 Kalax.0243s0053
Kalax.0480s0006 Kalax.0283s0014 Kalax.0110s0055 Kalax.0029s0058 Kalax.0216s0043 Kalax.0037s0034 Kalax.0514s0012 Kalax.0206s0067 Kalax.1137s0002 Kalax.0664s0005 Kalax.0334s0031 Kalax.0313s0021 Kalax.0001s0128 Kalax.0010s0247 Kalax.0181s0047 Kalax.1112s0001 Kalax.0036s0116 Kalax.0195s0044 Kalax.0133s0047 Kalax.0164s0043 Kalax.0052s0028 Kalax.0843s0012 Kalax.0067s0111 Kalax.0164s0004 Kalax.0312s0032
Kalax.0026s0088 Kalax.0314s0041 Kalax.0314s0013 Kalax.0390s0001 Kalax.0085s0048 Kalax.0339s0026 Kalax.0523s0010 Kalax.0002s0109 Kalax.0787s0006 Kalax.0065s0107 Kalax.0527s0017 Kalax.0161s0015 Kalax.0131s0027 Kalax.0225s0040 Kalax.0336s0006 Kalax.0067s0095 Kalax.0357s0026 Kalax.0089s0019 Kalax.0711s0024 Kalax.1483s0002 Kalax.0018s0136 Kalax.0279s0055 Kalax.0016s0149 Kalax.0198s0049 Kalax.0299s0031
Kalax.0224s0037 Kalax.0825s0006 Kalax.0111s0041 Kalax.0044s0107 Kalax.0188s0019 Kalax.0026s0190 Kalax.0031s0035 Kalax.0450s0026 Kalax.0164s0099 Kalax.1791s0001 Kalax.0181s0075 Kalax.0866s0010 Kalax.0007s0123 Kalax.0459s0017 Kalax.0371s0018 Kalax.0200s0017 Kalax.0052s0034 Kalax.0385s0008 Kalax.0531s0011 Kalax.0007s0151 Kalax.0767s0021 Kalax.0243s0030 Kalax.0241s0017 Kalax.0061s0109 Kalax.0277s0006
Kalax.0015s0185 Kalax.0297s0004 Kalax.0375s0041 Kalax.0596s0036 Kalax.0225s0026 Kalax.0351s0030 Kalax.0243s0047 Kalax.1150s0013 Kalax.0044s0071 Kalax.0117s0009 Kalax.0104s0060 Kalax.0360s0011 Kalax.1176s0013 Kalax.0534s0020 Kalax.0382s0034 Kalax.0067s0023 Kalax.0017s0154 Kalax.1131s0009 Kalax.0868s0021 Kalax.0058s0124 Kalax.0033s0080 Kalax.0101s0007 Kalax.0017s0166 Kalax.1321s0007 Kalax.0238s0040
Kalax.0064s0107 Kalax.0083s0040 Kalax.0181s0078 Kalax.0263s0045 Kalax.0991s0008 Kalax.0870s0014 Kalax.0290s0003 Kalax.0048s0108 Kalax.0384s0004 Kalax.0742s0010 Kalax.0730s0004 Kalax.0752s0029 Kalax.0977s0003 Kalax.0045s0042 Kalax.0463s0025 Kalax.0350s0005 Kalax.0057s0148 Kalax.0722s0027 Kalax.0003s0080 Kalax.1190s0007 Kalax.0015s0212 Kalax.0028s0042 Kalax.0145s0003 Kalax.0378s0012 Kalax.0149s0069
Kalax.0024s0071 Kalax.0005s0244 Kalax.0680s0016 Kalax.0020s0164 Kalax.0217s0024 Kalax.0943s0016 Kalax.0275s0017 Kalax.0678s0010 Kalax.0340s0028 Kalax.0010s0081 Kalax.0030s0061 Kalax.0216s0011 Kalax.0408s0045 Kalax.0486s0015 Kalax.0488s0015 Kalax.0418s0027 Kalax.0257s0033 Kalax.0011s0018 Kalax.0003s0235 Kalax.0030s0079 Kalax.0603s0004 Kalax.0986s0004 Kalax.0036s0114 Kalax.0290s0036 Kalax.0582s0023
Kalax.0710s0029 Kalax.0622s0027 Kalax.0494s0013 Kalax.1548s0002 Kalax.0005s0279 Kalax.0723s0005 Kalax.0013s0193 Kalax.0859s0010 Kalax.0004s0005 Kalax.0030s0112 Kalax.0132s0054 Kalax.0064s0043 Kalax.2135s0001 Kalax.0614s0025 Kalax.0083s0034 Kalax.0316s0030 Kalax.0143s0019 Kalax.0395s0030 Kalax.0613s0022 Kalax.0088s0041 Kalax.0494s0005 Kalax.0373s0030 Kalax.0847s0016 Kalax.0129s0027 Kalax.0002s0170
Kalax.0142s0035 Kalax.0286s0037 Kalax.0039s0110 Kalax.0028s0173 Kalax.1043s0011 Kalax.0232s0032 Kalax.0031s0104 Kalax.0202s0004 Kalax.0027s0131 Kalax.0048s0070 Kalax.0236s0010 Kalax.0126s0006 Kalax.0142s0011 Kalax.0406s0024 Kalax.0098s0039 Kalax.0158s0002 Kalax.0895s0001 Kalax.0206s0041 Kalax.0178s0065 Kalax.0378s0021 Kalax.1621s0001 Kalax.0013s0236 Kalax.0039s0023 Kalax.0075s0005 Kalax.0060s0002
Kalax.1231s0008 Kalax.0544s0039 Kalax.0203s0023 Kalax.0682s0014 Kalax.0249s0029 Kalax.0915s0006 Kalax.0002s0103 Kalax.0554s0003 Kalax.0015s0192 Kalax.0009s0034 Kalax.0062s0065 Kalax.0140s0013 Kalax.0069s0059 Kalax.1385s0002 Kalax.0020s0045 Kalax.1061s0002 Kalax.0289s0004 Kalax.0046s0023 Kalax.0769s0006 Kalax.0021s0010 Kalax.0204s0040 Kalax.0519s0003 Kalax.0052s0082 Kalax.0040s0081 Kalax.0013s0174
Kalax.0075s0004 Kalax.0503s0034 Kalax.0022s0089 Kalax.0051s0013 Kalax.0004s0036 Kalax.0793s0005 Kalax.0660s0015 Kalax.0384s0007 Kalax.0888s0002 Kalax.0232s0001 Kalax.0041s0037 Kalax.0016s0143 Kalax.0030s0068 Kalax.0006s0145 Kalax.0057s0073 Kalax.0034s0004 Kalax.1306s0001 Kalax.0008s0108 Kalax.0044s0028 Kalax.0904s0001 Kalax.0810s0024 Kalax.0124s0050 Kalax.0708s0026 Kalax.0090s0061 Kalax.0067s0049
Kalax.0180s0040 Kalax.0110s0082 Kalax.0675s0023 Kalax.0046s0054 Kalax.0055s0120 Kalax.0071s0069 Kalax.0205s0043 Kalax.0114s0071 Kalax.0026s0028 Kalax.0160s0060 Kalax.0243s0051 Kalax.0118s0022 Kalax.0036s0166 Kalax.0133s0006 Kalax.0081s0099 Kalax.0084s0060 Kalax.0145s0014 Kalax.0638s0018 Kalax.0272s0039 Kalax.0005s0020 Kalax.0669s0026 Kalax.1281s0006 Kalax.0356s0016 Kalax.0502s0006 Kalax.0008s0028
Kalax.0587s0006 Kalax.0006s0056 Kalax.0166s0001 Kalax.0107s0007 Kalax.0655s0022 Kalax.0032s0068 Kalax.0196s0061 Kalax.0012s0257 Kalax.0438s0031 Kalax.0147s0027 Kalax.0135s0005 Kalax.0261s0039 Kalax.0297s0046 Kalax.0112s0001 Kalax.1015s0005 Kalax.0004s0196 Kalax.0343s0009 Kalax.0541s0039 Kalax.0746s0007 Kalax.0841s0001 Kalax.0377s0020 Kalax.0741s0017 Kalax.0516s0008 Kalax.0725s0009 Kalax.0025s0127
Kalax.0155s0054 Kalax.0243s0009 Kalax.0035s0091 Kalax.0018s0080 Kalax.0263s0032 Kalax.0146s0078 Kalax.0372s0024 Kalax.0622s0003 Kalax.1419s0001 Kalax.0294s0030 Kalax.0043s0127 Kalax.0235s0019 Kalax.0012s0154 Kalax.0854s0017 Kalax.0210s0021 Kalax.0949s0016 Kalax.0592s0012 Kalax.0031s0125 Kalax.0545s0026 Kalax.1163s0001 Kalax.0162s0064 Kalax.0333s0016 Kalax.0202s0040 Kalax.0354s0027 Kalax.1016s0001
Kalax.0084s0080 Kalax.0010s0072 Kalax.0008s0020 Kalax.0723s0008 Kalax.0206s0048 Kalax.0190s0010 Kalax.0249s0026 Kalax.0032s0043 Kalax.0871s0005 Kalax.0037s0047 Kalax.0168s0070 Kalax.0447s0029 Kalax.0779s0009 Kalax.0747s0005 Kalax.1304s0007 Kalax.1076s0001 Kalax.0872s0002 Kalax.1512s0001 Kalax.0075s0040 Kalax.0082s0036 Kalax.0044s0104 Kalax.0112s0057 Kalax.0236s0022 Kalax.0004s0297 Kalax.0056s0021
Kalax.1101s0002 Kalax.0340s0023 Kalax.0441s0029 Kalax.0341s0022 Kalax.0497s0030 Kalax.0360s0010 Kalax.0001s0250 Kalax.0055s0079 Kalax.0302s0038 Kalax.0004s0021 Kalax.0567s0016 Kalax.0011s0213 Kalax.0036s0163 Kalax.1046s0015 Kalax.0536s0016 Kalax.2010s0001 Kalax.0464s0009 Kalax.0005s0083 Kalax.0218s0060 Kalax.1201s0003 Kalax.0161s0021 Kalax.1379s0003 Kalax.0201s0058 Kalax.0252s0023 Kalax.0267s0030
Kalax.0036s0165 Kalax.1438s0003 Kalax.0523s0014 Kalax.0487s0020 Kalax.0011s0049 Kalax.0040s0013 Kalax.0665s0011 Kalax.0881s0013 Kalax.0267s0018 Kalax.1612s0003 Kalax.0281s0011 Kalax.1082s0010 Kalax.0606s0014 Kalax.0633s0002 Kalax.0307s0033 Kalax.0259s0011 Kalax.0139s0047 Kalax.0101s0022 Kalax.0890s0003 Kalax.0787s0012 Kalax.0063s0143 Kalax.0286s0027 Kalax.0189s0064 Kalax.0209s0007 Kalax.0190s0032
Kalax.0614s0014 Kalax.0426s0021 Kalax.1430s0009 Kalax.0471s0023 Kalax.1081s0023 Kalax.1180s0006 Kalax.0837s0018 Kalax.0947s0010 Kalax.0147s0024 Kalax.0686s0007 Kalax.0141s0053 Kalax.0587s0007 Kalax.0929s0002 Kalax.0023s0065 Kalax.0023s0008 Kalax.0178s0092 Kalax.1144s0004 Kalax.0283s0017 Kalax.0005s0086 Kalax.0039s0034 Kalax.0205s0075 Kalax.0322s0029 Kalax.0659s0013 Kalax.0462s0030 Kalax.0013s0015
Kalax.0437s0010 Kalax.0539s0014 Kalax.0037s0014 Kalax.1193s0010 Kalax.0117s0017 Kalax.0012s0024 Kalax.1847s0002 Kalax.0225s0036 Kalax.0441s0019 Kalax.0029s0090 Kalax.1425s0001 Kalax.0001s0162 Kalax.0568s0025 Kalax.0350s0024 Kalax.0025s0084 Kalax.0222s0030 Kalax.1093s0004 Kalax.0095s0088 Kalax.0548s0022 Kalax.0324s0031 Kalax.0503s0025 Kalax.0218s0034 Kalax.0014s0178 Kalax.0874s0001 Kalax.0008s0031
Kalax.1171s0006 Kalax.0343s0005 Kalax.1245s0006 Kalax.0835s0009 Kalax.0031s0121 Kalax.0122s0037 Kalax.0575s0024 Kalax.0276s0026 Kalax.0056s0105 Kalax.0001s0248 Kalax.0234s0068 Kalax.0151s0061 Kalax.0032s0153 Kalax.0235s0004 Kalax.0077s0004 Kalax.0017s0111 Kalax.0478s0027 Kalax.0903s0006 Kalax.0115s0099 Kalax.0431s0004 Kalax.0026s0058 Kalax.0031s0130 Kalax.0545s0020 Kalax.0036s0143 Kalax.0082s0072
Kalax.0006s0162 Kalax.0072s0008 Kalax.0545s0023 Kalax.0029s0004 Kalax.0256s0001 Kalax.0227s0015 Kalax.0028s0012 Kalax.0007s0150 Kalax.0711s0010 Kalax.0165s0019 Kalax.0770s0007 Kalax.0048s0031 Kalax.0057s0037 Kalax.0157s0039 Kalax.0063s0142 Kalax.0479s0014 Kalax.1145s0001 Kalax.0067s0026 Kalax.1232s0001 Kalax.0497s0009 Kalax.0052s0064 Kalax.0033s0001 Kalax.0234s0007 Kalax.0261s0024 Kalax.0119s0032
Kalax.0237s0039 Kalax.0216s0001 Kalax.0166s0062 Kalax.0433s0021 Kalax.0379s0007 Kalax.0163s0056 Kalax.0089s0021 Kalax.0063s0111 Kalax.0196s0070 Kalax.0003s0128 Kalax.0152s0009 Kalax.0009s0282 Kalax.0321s0021 Kalax.0050s0091 Kalax.1574s0002 Kalax.0303s0045 Kalax.0023s0103 Kalax.0221s0002 Kalax.0008s0107 Kalax.0196s0046 Kalax.0484s0030 Kalax.0237s0007 Kalax.0672s0015 Kalax.0084s0069 Kalax.0233s0043
Kalax.1594s0003 Kalax.0022s0157 Kalax.0101s0010 Kalax.0072s0043 Kalax.0086s0102 Kalax.0039s0021 Kalax.0492s0031 Kalax.0141s0038 Kalax.1212s0002 Kalax.0035s0043 Kalax.0018s0116 Kalax.0133s0017 Kalax.0050s0028 Kalax.0002s0151 Kalax.0004s0030 Kalax.0011s0208 Kalax.0042s0147 Kalax.0238s0010 Kalax.1179s0002 Kalax.0162s0078 Kalax.0377s0021 Kalax.0558s0006 Kalax.0015s0158 Kalax.0080s0006 Kalax.0329s0013
